Glycine biosynthesis in Brevibacterium linens

Class: Amino-acid biosynthesis. Proteins placed by automatic annotation (unreviewed entries).

Sub-pathway: glycine from L-serine
Step 1 of 1: glycine hydroxymethyltransferase (EC 2.1.2.1). Genes: glyA (AE0388_0207, A0A0B9AF79), glyA (AE0388_2922, A0A0B9AND2)
  (6R)-5,10-methylene-5,6,7,8-tetrahydrofolate + glycine + H2O = (6S)-5,6,7,8-tetrahydrofolate + L-serine [RHEA:15481]
